Organism: Mimulus guttatus
Source: MguttatusCyc enzyme list, placed on PMN pathways by enzyme name (computationally predicted pathway/genome database)

Reaction steps:
1. a [glycerolipid]-linoleate + 2 ferrocytochrome b5 + dioxygen + 2 H+ => a [glycerolipid]-vernolate + 2 ferricytochrome b5 + H2O (EC 1.14.18)
   enzyme: linoleate 12-epoxygenase, encoded by Migut.H01559, Migut.F00928, Migut.F01655

Genes (3): Migut.H01559, Migut.F00928, Migut.F01655

The pathway described above is: vernolate biosynthesis I

Identifier: PWY-6014
Synonyms: vernolic acid biosynthesis I
Pathway class: Vernolate Biosynthesis
Linked pathways: a [glycerolipid]-linoleate -> linoleate biosynthesis I (plants)
Evidence in the reference record: computational

Summary (from the reference record of this pathway):
Vernolic acid is an unusual fatty acid containing an epoxy bond. It was found in high concentration in seed oils of the Vernonia sp, Crepis palaestina as well as Euphorbia lagascae (from 60 up to 75%). Epoxy fatty acids are widely used as plastisizers. Divergent classes of enzymes have been reported to catalyze the synthesis of vernolic acid from linoleic acid. In developing seeds of Euphorbia lagascae, the epoxidation reaction can be catalyzed by a cytochrome P450 which acts on linoleic acid bound to phosphatidylcholine [PMID 8489257] as well as on free linoleic acids [PMID 8267615]. A peroxygenase was also reported in this plant to epoxidize free linoleic acid to vernolic acid [PMID 8267615]. In contrast, in Crepis palaestina, a fatty acid desaturase-like enzyme is involved [PMID 9572738].
